Organism: Dictyostelium discoideum

Inferred computationally, by protein orthology, from the curated human pathway; names of forms and residue numbers follow that pathway's proteins.

Steps, following the curated links (steps without a link are placed after those that make their inputs):

1. p-ULK1 phosphorylates DENND3
Equation: DENND3 (DDB_G0280221) + 2 ATP → p-S472,S490-DENND3 (DDB_G0280221) + 2 ADP
Location: cytosol
Enzyme or catalyst: p-T180,S317,S467,S556,S638,T575-ULK1 (atg1), protein serine/threonine kinase activity (EC 2.7.11.-)
Where:
  p-S472,S490-DENND3 (DDB_G0280221): with O-phospho-L-serine at 472, O-phospho-L-serine at 490
  p-T180,S317,S467,S556,S638,T575-ULK1 (atg1): with O-phospho-L-threonine at 180, O-phospho-L-serine at 317, O-phospho-L-serine at 467, O-phospho-L-serine at 556, O-phospho-L-threonine at 575, O-phospho-L-serine at 638
Evidence (PubMed): 23478338, 21718402, 23295650, 25925668, 24719330, 26177209, 26434594, 23147242, 20937701
Follows, from another pathway: Thr-180 of ULK1 is phosphorylated
Followed by: step 2

2. DENND3 exchanges GTP for GDP on RAB12
Equation: GTP [cytosol] + GCC-RAB12:GDP:GDIs,CHMs [cytosol] → GGC-RAB12:GTP [recycling endosome membrane] + GDIs,CHMs [cytosol] + GDP [cytosol]
Enzyme or catalyst: DENND3 [cytosol], guanyl-nucleotide exchange factor activity
Where:
  GCC-RAB12:GDP:GDIs,CHMs = complex of GGC-RAB12:GDP, GDIs,CHMs
  GGC-RAB12:GDP = complex of Homologues of GGC-RAB12, GDP
  Homologues of GGC-RAB12 = any of GGC-RAB12 (rab8A), GGC-RAB12 (rab8B), GGC-RAB12 (rabZ), GGC-RAB12 (rabX)
  GGC-RAB12 (rab8A): with S-geranylgeranyl-L-cysteine at 243, S-geranylgeranyl-L-cysteine at 244
  GGC-RAB12 (rab8B): with S-geranylgeranyl-L-cysteine at 243, S-geranylgeranyl-L-cysteine at 244
  GGC-RAB12 (rabZ): with S-geranylgeranyl-L-cysteine at 243, S-geranylgeranyl-L-cysteine at 244
  GGC-RAB12 (rabX): with S-geranylgeranyl-L-cysteine at 243, S-geranylgeranyl-L-cysteine at 244
  GDIs,CHMs = any of CHM (DDB_G0280143), CHML (DDB_G0280143), GDI1 (DDB_G0268034), GDI2 (DDB_G0268034)
  GGC-RAB12:GTP = complex of Homologues of GGC-RAB12, GTP
  DENND3 = any of p-S472,S490-DENND3 (DDB_G0280221), DENND3 (DDB_G0280221)
Evidence (PubMed): 21718402, 23478338, 27246931, 25925668, 24719330, 26177209, 23357852, 26434594, 25341920, 20937701

3. RIC1-RGP1 exchanges GTP for GDP on RAB6
Equation: GTP [cytosol] + GGC-RAB6:GDP:GDIs,CHMs [cytosol] → GDIs,CHMs [cytosol] + GGC-RAB6:GTP [trans-Golgi network membrane] + GDP [cytosol]
Enzyme or catalyst: RIC1:RGP1 [cytosol], guanyl-nucleotide exchange factor activity
Where:
  GGC-RAB6:GDP:GDIs,CHMs = complex of GDIs,CHMs, GGC-RAB6:GDP
  GGC-RAB6:GDP = complex of GGC-RAB6, GDP
  GGC-RAB6 = any of GGC-RAB6A (rab6), GGC-RAB6B (rab6)
  GGC-RAB6A (rab6): with S-geranylgeranyl-L-cysteine at 206, S-geranylgeranyl-L-cysteine at 208
  GGC-RAB6B (rab6): with S-geranylgeranyl-L-cysteine at 206, S-geranylgeranyl-L-cysteine at 208
  GGC-RAB6:GTP = complex of GTP, GGC-RAB6
  RIC1:RGP1 = complex of RIC1 (DDB_G0279477), DG1122
Evidence (PubMed): 27246931, 19109890, 11689439, 18367545, 19620288, 21421921, 10990452, 21183348, 25341920, 23091056, 15878329

4. MON1:CCZ1 exchanges GTP for GDP on RAB7
Equation: GTP [cytosol] + GGC-RAB7:GDP:GDIs,CHMs [cytosol] → GDIs,CHMs [cytosol] + GGC-RAB7:GTP [lysosomal membrane] + GDP [cytosol]
Enzyme or catalyst: MON1:CCZ1 [cytosol], guanyl-nucleotide exchange factor activity
Where:
  GGC-RAB7:GDP:GDIs,CHMs = complex of GDIs,CHMs, GGC-RAB7:GDP
  GGC-RAB7:GDP = complex of GDP, GGC-RAB7
  GGC-RAB7 = any of GGC-RAB7A (rab7A), Homologues of GGC-RAB7B
  GGC-RAB7A (rab7A): with S-geranylgeranyl-L-cysteine at 205, S-geranylgeranyl-L-cysteine at 221
  Homologues of GGC-RAB7B = any of GGC-RAB7B (rab7A), GGC-RAB7B (rabK2), GGC-RAB7B (DDB_G0294571), GGC-RAB7B (rabK3), GGC-RAB7B (rabN2), GGC-RAB7B (rabK1), GGC-RAB7B (rabN1), GGC-RAB7B (rabL), GGC-RAB7B (rabM), GGC-RAB7B (rab7B), GGC-RAB7B (DDB_G0276227)
  GGC-RAB7B (rab7A): with S-geranylgeranyl-L-cysteine at 198, S-geranylgeranyl-L-cysteine at 199
  GGC-RAB7B (rabK2): with S-geranylgeranyl-L-cysteine at 198, S-geranylgeranyl-L-cysteine at 199
  GGC-RAB7B (DDB_G0294571): with S-geranylgeranyl-L-cysteine at 198, S-geranylgeranyl-L-cysteine at 199
  GGC-RAB7B (rabK3): with S-geranylgeranyl-L-cysteine at 198, S-geranylgeranyl-L-cysteine at 199
  GGC-RAB7B (rabN2): with S-geranylgeranyl-L-cysteine at 198, S-geranylgeranyl-L-cysteine at 199
  GGC-RAB7B (rabK1): with S-geranylgeranyl-L-cysteine at 198, S-geranylgeranyl-L-cysteine at 199
  GGC-RAB7B (rabN1): with S-geranylgeranyl-L-cysteine at 198, S-geranylgeranyl-L-cysteine at 199
  GGC-RAB7B (rabL): with S-geranylgeranyl-L-cysteine at 198, S-geranylgeranyl-L-cysteine at 199
  GGC-RAB7B (rabM): with S-geranylgeranyl-L-cysteine at 198, S-geranylgeranyl-L-cysteine at 199
  GGC-RAB7B (rab7B): with S-geranylgeranyl-L-cysteine at 198, S-geranylgeranyl-L-cysteine at 199
  GGC-RAB7B (DDB_G0276227): with S-geranylgeranyl-L-cysteine at 198, S-geranylgeranyl-L-cysteine at 199
  GGC-RAB7:GTP = complex of GGC-RAB7, GTP
  MON1:CCZ1 = complex of CCZ1 (DDB_G0288589), mon1
Evidence (PubMed): 21683469, 23351085, 20797862, 20434987, 23220125, 9020161, 8522602, 20305638, 12364329, 12944476, 25341920, 15138286, 27246931, 20851765, 23084991, 11179213, 23645161, 2115402

5. RAB31 GEFs exchange GTP for GDP on RAB31
Equation: GGC-RAB31:GDP:GDIs,CHMs [cytosol] + GTP [cytosol] → GDIs,CHMs [cytosol] + GGC-RAB31:GTP [early endosome membrane] + GDP [cytosol]
Enzyme or catalyst: RAB31 GEFs [cytosol], guanyl-nucleotide exchange factor activity
Where:
  GGC-RAB31:GDP:GDIs,CHMs = complex of GDIs,CHMs, GGC-RAB31:GDP
  GGC-RAB31:GDP = complex of Homologues of GGC-RAB31, GDP
  Homologues of GGC-RAB31 = any of GGC-RAB31 (rabP), GGC-RAB22A (rabJ)
  GGC-RAB31 (rabP): with S-geranylgeranyl-L-cysteine at 193, S-geranylgeranyl-L-cysteine at 194
  GGC-RAB22A (rabJ): with S-geranylgeranyl-L-cysteine at 193, S-geranylgeranyl-L-cysteine at 194
  GGC-RAB31:GTP = complex of Homologues of GGC-RAB31, GTP
  RAB31 GEFs = any of GAPVD1 (DDB_G0271844), RIN3 (DDB_G0280165)
Evidence (PubMed): 8863739, 19725050, 17678623, 21586568, 11784320, 17189207, 26245486, 19345684, 25472813, 12972505, 24644286, 11746448, 16410077

6. DENND6A,B exchange GTP for GDP on RAB14
Equation: GGC-RAB14:GDP:GDIs,CHMs [cytosol] + GTP [cytosol] → GGC-RAB14:GTP [recycling endosome membrane] + GDIs,CHMs [cytosol] + GDP [cytosol]
Enzyme or catalyst: DENND6A,B [cytosol], guanyl-nucleotide exchange factor activity
Where:
  GGC-RAB14:GDP:GDIs,CHMs = complex of GGC-RAB14:GDP, GDIs,CHMs
  GGC-RAB14:GDP = complex of GGC-RAB14 (rab14), GDP
  GGC-RAB14 (rab14): with S-geranylgeranyl-L-cysteine at 213, S-geranylgeranyl-L-cysteine at 215
  GGC-RAB14:GTP = complex of GTP, GGC-RAB14 (rab14)
  DENND6A,B = any of DENND6A (DDB_G0280481), DENND6B (DDB_G0280481)
Evidence (PubMed): 26936971, 12475894, 27246931, 22595670, 24694596, 15958533, 23444368, 15692570, 25341920, 20592283

7. TRAPPC complexes exchange GTP for GDP on RAB1
Equation: GGC-RAB1:GDP:GDIs,CHMs [cytosol] + GTP [cytosol] → GGC-RAB1:GTP [transport vesicle membrane] + GDIs,CHMs [cytosol] + GDP [cytosol]
Enzyme or catalyst: TRAPPCs [cytosol], guanyl-nucleotide exchange factor activity
Where:
  GGC-RAB1:GDP:GDIs,CHMs = complex of GDIs,CHMs, GGC-RAB1:GDP
  GGC-RAB1:GDP = any of GGC-RAB1A:GDP, GGC-RAB1B:GDP
  GGC-RAB1A:GDP = complex of Homologues of GGC-RAB1A, GDP
  Homologues of GGC-RAB1A = any of GGC-RAB1A (rab1A), GGC-RAB1A (rab1B), GGC-RAB1A (rabA), GGC-RAB1A (rabC), GGC-RAB1A (rsmM), GGC-RAB1A (rabU), GGC-RAB1A (rab1D), GGC-RAB1A (rabS), GGC-RAB1A (rabY), GGC-RAB1A (rab1E), GGC-RAB1A (rabF1-1), GGC-RAB1A (rabW)
  GGC-RAB1A (rab1A): with S-geranylgeranyl-L-cysteine at 204, S-geranylgeranyl-L-cysteine at 205
  GGC-RAB1A (rab1B): with S-geranylgeranyl-L-cysteine at 204, S-geranylgeranyl-L-cysteine at 205
  GGC-RAB1A (rabA): with S-geranylgeranyl-L-cysteine at 204, S-geranylgeranyl-L-cysteine at 205
  GGC-RAB1A (rabC): with S-geranylgeranyl-L-cysteine at 204, S-geranylgeranyl-L-cysteine at 205
  GGC-RAB1A (rsmM): with S-geranylgeranyl-L-cysteine at 204, S-geranylgeranyl-L-cysteine at 205
  GGC-RAB1A (rabU): with S-geranylgeranyl-L-cysteine at 204, S-geranylgeranyl-L-cysteine at 205
  GGC-RAB1A (rab1D): with S-geranylgeranyl-L-cysteine at 204, S-geranylgeranyl-L-cysteine at 205
  GGC-RAB1A (rabS): with S-geranylgeranyl-L-cysteine at 204, S-geranylgeranyl-L-cysteine at 205
  GGC-RAB1A (rabY): with S-geranylgeranyl-L-cysteine at 204, S-geranylgeranyl-L-cysteine at 205
  GGC-RAB1A (rab1E): with S-geranylgeranyl-L-cysteine at 204, S-geranylgeranyl-L-cysteine at 205
  GGC-RAB1A (rabF1-1): with S-geranylgeranyl-L-cysteine at 204, S-geranylgeranyl-L-cysteine at 205
  GGC-RAB1A (rabW): with S-geranylgeranyl-L-cysteine at 204, S-geranylgeranyl-L-cysteine at 205
  GGC-RAB1B:GDP = complex of GGC-RAB1B (rab1B), GDP
  GGC-RAB1B (rab1B): with S-geranylgeranyl-L-cysteine at 200, S-geranylgeranyl-L-cysteine at 201
  GGC-RAB1:GTP = any of GGC-RAB1A:GTP, GGC-RAB1B:GTP
  GGC-RAB1A:GTP = complex of Homologues of GGC-RAB1A, GTP
  GGC-RAB1B:GTP = complex of GGC-RAB1B (rab1B), GTP
  TRAPPCs = any of TRAPPCII, TRAPPCIII
  TRAPPCII = complex of trappc2, trappc3, TRAPPC6B (DDB_G0281693), trappc1-1, trapcc10-1, trappc4, TRAPPC9 (DDB_G0274803), TRAPPC6A (DDB_G0281693), trappc2l, trappc5
  TRAPPCIII = complex of trappc2, TRAPPC12 (DDB_G0281351), TRAPPC11 (DDB_G0287157), trappc1-1, TRAPPC9 (DDB_G0274803), trappc5, TRAPPC8 (DDB_G0292682), trappc3, TRAPPC6B (DDB_G0281693), trapcc10-1, TRAPPC13 (DDB_G0269062), trappc4, TRAPPC6A (DDB_G0281693), trappc2l
Evidence (PubMed): 27246931, 21532587, 18585354, 23176493, 11038176, 17287728, 22013193, 23378591, 19656848, 24917561, 25341920, 27041585

8. RAB9 GEFs exchange GTP for GDP on RAB9
Equation: GGC-RAB9:GDP:GDIs,CHMs [cytosol] + GTP [cytosol] → GDIs,CHMs [cytosol] + GGC-RAB9:GTP [trans-Golgi network membrane] + GDP [cytosol]
Enzyme or catalyst: RAB9 GEFs [cytosol], guanyl-nucleotide exchange factor activity
Where:
  GGC-RAB9:GDP:GDIs,CHMs = complex of GDIs,CHMs, GGC-RAB9:GDP
  GGC-RAB9:GDP = complex of GGC-RAB9, GDP
  GGC-RAB9 = any of Homologues of GGC-RAB9A, Homologues of GGC-RAB9B
  Homologues of GGC-RAB9A = any of GGC-RAB9A (rab7A), GGC-RAB9A (rabK2), GGC-RAB9A (DDB_G0294571), GGC-RAB9A (rabK3), GGC-RAB9A (rabN2), GGC-RAB9A (rabK1), GGC-RAB9A (rabN1), GGC-RAB9A (rabL), GGC-RAB9A (rabM), GGC-RAB9A (rab7B), GGC-RAB9A (DDB_G0276227)
  GGC-RAB9A (rab7A): with S-geranylgeranyl-L-cysteine at 200, S-geranylgeranyl-L-cysteine at 201
  GGC-RAB9A (rabK2): with S-geranylgeranyl-L-cysteine at 200, S-geranylgeranyl-L-cysteine at 201
  GGC-RAB9A (DDB_G0294571): with S-geranylgeranyl-L-cysteine at 200, S-geranylgeranyl-L-cysteine at 201
  GGC-RAB9A (rabK3): with S-geranylgeranyl-L-cysteine at 200, S-geranylgeranyl-L-cysteine at 201
  GGC-RAB9A (rabN2): with S-geranylgeranyl-L-cysteine at 200, S-geranylgeranyl-L-cysteine at 201
  GGC-RAB9A (rabK1): with S-geranylgeranyl-L-cysteine at 200, S-geranylgeranyl-L-cysteine at 201
  GGC-RAB9A (rabN1): with S-geranylgeranyl-L-cysteine at 200, S-geranylgeranyl-L-cysteine at 201
  GGC-RAB9A (rabL): with S-geranylgeranyl-L-cysteine at 200, S-geranylgeranyl-L-cysteine at 201
  GGC-RAB9A (rabM): with S-geranylgeranyl-L-cysteine at 200, S-geranylgeranyl-L-cysteine at 201
  GGC-RAB9A (rab7B): with S-geranylgeranyl-L-cysteine at 200, S-geranylgeranyl-L-cysteine at 201
  GGC-RAB9A (DDB_G0276227): with S-geranylgeranyl-L-cysteine at 200, S-geranylgeranyl-L-cysteine at 201
  Homologues of GGC-RAB9B = any of GGC-RAB9B (rab7A), GGC-RAB9B (rabK2), GGC-RAB9B (DDB_G0294571), GGC-RAB9B (rabK3), GGC-RAB9B (rabN2), GGC-RAB9B (rabK1), GGC-RAB9B (rabN1), GGC-RAB9B (rabL), GGC-RAB9B (rabM), GGC-RAB9B (rab7B), GGC-RAB9B (DDB_G0276227)
  GGC-RAB9B (rab7A): with S-geranylgeranyl-L-cysteine at 200, S-geranylgeranyl-L-cysteine at 201
  GGC-RAB9B (rabK2): with S-geranylgeranyl-L-cysteine at 200, S-geranylgeranyl-L-cysteine at 201
  GGC-RAB9B (DDB_G0294571): with S-geranylgeranyl-L-cysteine at 200, S-geranylgeranyl-L-cysteine at 201
  GGC-RAB9B (rabK3): with S-geranylgeranyl-L-cysteine at 200, S-geranylgeranyl-L-cysteine at 201
  GGC-RAB9B (rabN2): with S-geranylgeranyl-L-cysteine at 200, S-geranylgeranyl-L-cysteine at 201
  GGC-RAB9B (rabK1): with S-geranylgeranyl-L-cysteine at 200, S-geranylgeranyl-L-cysteine at 201
  GGC-RAB9B (rabN1): with S-geranylgeranyl-L-cysteine at 200, S-geranylgeranyl-L-cysteine at 201
  GGC-RAB9B (rabL): with S-geranylgeranyl-L-cysteine at 200, S-geranylgeranyl-L-cysteine at 201
  GGC-RAB9B (rabM): with S-geranylgeranyl-L-cysteine at 200, S-geranylgeranyl-L-cysteine at 201
  GGC-RAB9B (rab7B): with S-geranylgeranyl-L-cysteine at 200, S-geranylgeranyl-L-cysteine at 201
  GGC-RAB9B (DDB_G0276227): with S-geranylgeranyl-L-cysteine at 200, S-geranylgeranyl-L-cysteine at 201
  GGC-RAB9:GTP = complex of GGC-RAB9, GTP
  RAB9 GEFs = any of Homologues of DENND2A, ST5 (DDB_G0270918), Homologues of DENND2C, Homologues of DENND2D
  Homologues of DENND2A = any of DENND2A (DDB_G0288237), DENND2A (DDB_G0270918)
  Homologues of DENND2C = any of DENND2C (DDB_G0288237), DENND2C (DDB_G0270918)
  Homologues of DENND2D = any of DENND2D (DDB_G0288237), DENND2D (DDB_G0270918)
Evidence (PubMed): 27246931, 9590177, 18367545, 19620288, 21421921, 25343031, 25341920, 20937701, 19490898

9. RAB21 GEFs exchange GTP for GDP on RAB21
Equation: GGC-RAB21:GDP:GDIs,CHMs [cytosol] + GTP [cytosol] → GGC-RAB21:GTP [early endosome membrane] + GDIs,CHMs [cytosol] + GDP [cytosol]
Enzyme or catalyst: RAB21 GEFs [cytosol], guanyl-nucleotide exchange factor activity
Where:
  GGC-RAB21:GDP:GDIs,CHMs = complex of GGC-RAB21:GDP, GDIs,CHMs
  GGC-RAB21:GDP = complex of GGC-RAB21 (rab21), GDP
  GGC-RAB21 (rab21): with S-geranylgeranyl-L-cysteine at 221, S-geranylgeranyl-L-cysteine at 222
  GGC-RAB21:GTP = complex of GGC-RAB21 (rab21), GTP
  RAB21 GEFs = any of ANKRD27 (DDB_G0284213), Homologues of SBF1, Homologues of SBF2
  Homologues of SBF1 = any of SBF1 (DDB_G0288731), SBF1 (DDB_G0293258), SBF1 (DDB_G0290005), SBF1 (DDB_G0284481), SBF1 (DDB_G0281845), SBF1 (DDB_G0278311), SBF1 (DDB_G0271610), SBF1 (DDB_G0269448), SBF1 (pats1), SBF1 (DDB_G0269272)
  Homologues of SBF2 = any of SBF2 (DDB_G0288731), SBF2 (DDB_G0293258), SBF2 (DDB_G0290005), SBF2 (DDB_G0284481), SBF2 (DDB_G0281845), SBF2 (DDB_G0278311), SBF2 (DDB_G0271610), SBF2 (DDB_G0269448), SBF2 (pats1), SBF2 (DDB_G0269272)
Evidence (PubMed): 27246931, 26925400, 16754960, 27103185, 19745841, 22171327, 15561770, 22648168, 22705394, 18804435, 25648148, 16525121

10. RAB3GAP1:RAB3GAP2 exchanges GTP for GDP on RAB18
Equation: GGC-RAB18:GDP:GDIs,CHMs [cytosol] + GTP [cytosol] → GDIs,CHMs [cytosol] + GGC-RAB18:GTP [endoplasmic reticulum membrane] + GDP [cytosol]
Enzyme or catalyst: RAB3GAP1:RAB3GAP2 [cytosol], guanyl-nucleotide exchange factor activity
Where:
  GGC-RAB18:GDP:GDIs,CHMs = complex of GGC-RAB18:GDP, GDIs,CHMs
  GGC-RAB18:GDP = complex of GGC-RAB18 (rab18), GDP
  GGC-RAB18 (rab18): with S-geranylgeranyl-L-cysteine at 203
  GGC-RAB18:GTP = complex of GTP, GGC-RAB18 (rab18)
  RAB3GAP1:RAB3GAP2 = complex of RAB3GAP1 (DDB_G0292124)(2-981), RAB3GAP2 (DDB_G0281043)
Evidence (PubMed): 23176487, 16207721, 23333653, 24891604, 18664496, 17488286, 15914536, 9030515, 23420520, 9733780

11. RAB5 GEFs exchange GTP for GDP on RAB5
Equation: GTP [cytosol] + GGC-RAB5:GDP:GDIs,CHMs [cytosol] → GDIs,CHMs [cytosol] + GGC-RAB5:GTP [early endosome membrane] + GDP [cytosol]
Enzyme or catalyst: RAB5 GEFs [cytosol], guanyl-nucleotide exchange factor activity
Where:
  GGC-RAB5:GDP:GDIs,CHMs = complex of GGC-RAB5:GDP, GDIs,CHMs
  GGC-RAB5:GDP = complex of GGC-RAB5, GDP
  GGC-RAB5 = any of Homologues of GGC-RAB5A, Homologues of GGC-RAB5B, GGC-RAB5C (rab5A)
  Homologues of GGC-RAB5A = any of GGC-RAB5A (DDB_G0276007), GGC-RAB5A (rab5B), GGC-RAB5A (rab5A)
  GGC-RAB5A (DDB_G0276007): with S-geranylgeranyl-L-cysteine at 212, S-geranylgeranyl-L-cysteine at 213
  GGC-RAB5A (rab5B): with S-geranylgeranyl-L-cysteine at 212, S-geranylgeranyl-L-cysteine at 213
  GGC-RAB5A (rab5A): with S-geranylgeranyl-L-cysteine at 212, S-geranylgeranyl-L-cysteine at 213
  Homologues of GGC-RAB5B = any of GGC-RAB5B (DDB_G0276007), GGC-RAB5B (rab5B), GGC-RAB5B (rab5A)
  GGC-RAB5B (DDB_G0276007): with S-geranylgeranyl-L-cysteine at 212, S-geranylgeranyl-L-cysteine at 213
  GGC-RAB5B (rab5B): with S-geranylgeranyl-L-cysteine at 212, S-geranylgeranyl-L-cysteine at 213
  GGC-RAB5B (rab5A): with S-geranylgeranyl-L-cysteine at 212, S-geranylgeranyl-L-cysteine at 213
  GGC-RAB5C (rab5A): with S-geranylgeranyl-L-cysteine at 213, S-geranylgeranyl-L-cysteine at 214
  GGC-RAB5:GTP = complex of GTP, GGC-RAB5
  RAB5 GEFs = any of GAPVD1 (DDB_G0271844), RIN1 (DDB_G0280165), RIN2 (DDB_G0280165), RIN3 (DDB_G0280165), Homologues of RABGEF1, RINL (DDB_G0280165)
  Homologues of RABGEF1 = any of RABGEF1 (DDB_G0291115), RABGEF1 (DDB_G0289495), RABGEF1 (DDB_G0285073), RABGEF1 (DDB_G0279937), RABGEF1 (DDB_G0272038), RABGEF1 (DDB_G0271844)
Evidence (PubMed): 10818110, 21586568, 15247254, 21445324, 12427552, 15388334, 25341920, 9323142, 1900457, 27246931, 22622570, 11703925, 12972505, 17239822, 1516130, 2115402, 16410077

Participating genes (80): DDB_G0268034, DDB_G0269062, DDB_G0269272, DDB_G0269448, DDB_G0270918, DDB_G0271610, DDB_G0271844, DDB_G0272038, DDB_G0274803, DDB_G0276007, DDB_G0276227, DDB_G0278311, DDB_G0279477, DDB_G0279937, DDB_G0280143, DDB_G0280165, DDB_G0280221, DDB_G0280481, DDB_G0281043, DDB_G0281351, DDB_G0281693, DDB_G0281845, DDB_G0284213, DDB_G0284481, DDB_G0285073, DDB_G0287157, DDB_G0288237, DDB_G0288589, DDB_G0288731, DDB_G0289495, DDB_G0290005, DDB_G0291115, DDB_G0292124, DDB_G0292682, DDB_G0293258, DDB_G0294571, DG1122, atg1, mon1, pats1, rab14, rab18, rab1A, rab1B, rab1D, rab1E, rab21, rab5A, rab5B, rab6, rab7A, rab7B, rab8A, rab8B, rabA, rabC, rabF1-1, rabJ, rabK1, rabK2, rabK3, rabL, rabM, rabN1, rabN2, rabP, rabS, rabU, rabW, rabX, rabY, rabZ, rsmM, trapcc10-1, trappc1-1, trappc2, trappc2l, trappc3, trappc4, trappc5

These steps make up the pathway: RAB GEFs exchange GTP for GDP on RABs
Reactome R-DDI-8876198

Part of: Rab regulation of trafficking

Evidence (PubMed): 19603039, 8164745, 7957092, 8662963, 8631982, 23303910, 20512138, 25341920, 21250943, 14574414, 1944536, 27246931, 20466531, 21330364, 7991565, 22694141, 22251903, 25402849, 8349690, 16855591, 23898197, 18532927